heptaprenyl diphosphate biosynthesis

Organism: Oropetium thomaeum
Source: OthomaeumCyc enzyme list, placed on PMN pathways by enzyme name (computationally predicted pathway/genome database)

Reaction steps:
1. (2E,6E)-farnesyl diphosphate + 4 3-methylbut-3-en-1-yl diphosphate => all-trans-heptaprenyl diphosphate + 4 diphosphate (EC 2.5.1.30; TRANS-HEXAPRENYLTRANSTRANSFERASE-RXN)
   enzyme: heptaprenyl diphosphate synthase, encoded by Oropetium_20150105_12847

Genes (1): Oropetium_20150105_12847

Identifier: PWY-5807
Pathway class: All-trans Polyprenyl Diphosphate Biosynthesis
Linked pathways: (2E,6E)-farnesyl diphosphate -> trans, trans-farnesyl diphosphate biosynthesis
Evidence in the reference record: computational

Summary (from the reference record of this pathway):
In this pathway multiple units of isopentenyl diphosphate (IPP) undergo a series of polymerizations to form a polyisoprenoid chain.

The sequential addition of isoprenyl units to (2E,6E)-farnesyl diphosphate is performed by polyprenyl diphosphate synthase enzymes such as the Escherichia coli enzyme octaprenyl diphosphate synthase.

Additional isoprenoid units are added to a maximal length that is determined by the specific enzyme. Most organisms generate polyprenyl chains of predominantly one length. Once completed, the polyprenyl chain is incorporated into other molecules, such as quinones. The enzyme that attaches the polyprenyl chain to the quinone precursor molecule does not have a preference towards a particular length. Thus, the length of the polyprenyl chain in the mature quinone molecule is determined by the predominant polyprenyl diphosphate synthase enzyme of the organism.

In most organisms there is one type of a predominant quinone, with a specific polyprenyl chain length. However, most organisms also have minor amounts of quinones with a different polyprenyl chain length.

Organisms whose main quinone contains a chain of 7 isoprenyl units include some Gram-negative bacteria (for example, the gliding bacterium Flexibacter elegans and the phototroph Allochromatium vinosum strain D), but mostly Gram-positive bacteria, such as many members of the Bacillus, Staphylococcus and Listeria genera. For a review detailing the polyprenyl chain length in different bacteria, see [PMID 7022156].
